Tetrapyrrole biosynthesis I

Organism: Digitaria exilis
Source: Plant Reactome R-DEX-4827054; GO: tetrapyrrole biosynthetic process (GO:0033014)

Inferred computationally, by protein orthology, from the curated rice pathway; names of forms and residue numbers follow that pathway's proteins.

Parent pathway: Cofactor biosyntheses

Steps in order:

1. glutamate-1-semialdehyde 2,1-aminomutase
Reaction: glutamate-1-semialdehyde → 5-amino-levulinate
Takes place in: plastid stroma
Enzyme or catalyst: Homologues of glutamate-1-semialdehyde 2,1-aminomutase (LOC_OS08G41990.1), glutamate-1-semialdehyde 2,1-aminomutase activity (EC 5.4.3.8)
Where:
  glutamate-1-semialdehyde = (S)-4-amino-5-oxopentanoic acid
  5-amino-levulinate = 5-ammoniolevulinate
  Homologues of glutamate-1-semialdehyde 2,1-aminomutase (LOC_OS08G41990.1) = any of Dexi3B01G0020810, Dexi3A01G0020300
Leads to: step 2

2. porphobilinogen synthase
Reaction: 2 5-amino-levulinate → PBG + 2 H2O
Takes place in: plastid stroma
Enzyme or catalyst: Homologues of porphobilinogen synthase (LOC_OS06G49110.1), porphobilinogen synthase activity (EC 4.2.1.24)
Where:
  PBG = porphobilinogen(1-)
  Homologues of porphobilinogen synthase (LOC_OS06G49110.1) = any of Dexi4B01G0022300, Dexi4A01G0022830
Leads to: step 3

3. hydroxymethylbilane synthase
Reaction: 4 PBG + H2O → 4 NH3 + HMBL
Takes place in: plastid stroma
Enzyme or catalyst: Homologues of hydroxymethylbilane synthase (LOC_OS02G07230.1), hydroxymethylbilane synthase activity (EC 2.5.1.61)
Where:
  HMBL = preuroporphyrinogen(8-)
  Homologues of hydroxymethylbilane synthase (LOC_OS02G07230.1) = any of Dexi1A01G0005390, Dexi1A01G0005410, Dexi1B01G0005120, Dexi1B01G0005130

Genes (8): Dexi1A01G0005390, Dexi1A01G0005410, Dexi1B01G0005120, Dexi1B01G0005130, Dexi3A01G0020300, Dexi3B01G0020810, Dexi4A01G0022830, Dexi4B01G0022300